A KEGG organism pathway
Organism: Microbulbifer variabilis (Prokaryotes > Bacteria > other Gammaproteobacteria > Microbulbifer)
Projected from a reference pathway through KEGG orthologs, so not all of it need apply to this organism.
Only part of this genome's gene assignments is listed here.

Reactions:
  Homogentisate => 4-Maleylacetoacetate. Homogentisate + Oxygen <=> 4-Maleylacetoacetate (R02519, EC 1.13.11.5). Catalysed by homogentisate 1,2-dioxygenase: MJO52_08115.
  4-Maleylacetoacetate <=> 4-Fumarylacetoacetate (R03181, EC 5.2.1.2). Catalysed by maleylacetoacetate isomerase: maiA (MJO52_08110).
  4-Fumarylacetoacetate => Fumarate + Acetoacetate. Acetoacetate + Fumarate <=> 4-Fumarylacetoacetate + H2O (R01364, EC 3.7.1.2). Catalysed by fumarylacetoacetate (FAA) hydrolase: MJO52_00610.

This pathway is Styrene degradation - Microbulbifer variabilis.
KEGG pathway mvb00643
Class: Metabolism > Xenobiotics biodegradation and metabolism
